Lipid metabolism > phytosterol biosynthesis > phytosterol homeostasis > regulatory protein (HISE1)
Physcomitrium patens, MapMan bin assignment (PLAZA 5.0)

Identifier: 5.5.5.1
Parent bin: Lipid metabolism > phytosterol biosynthesis > phytosterol homeostasis

Genes assigned to this bin (1):
- LOC112279488 (membralin-like protein At1g60995)
